EMBL GEMs Kribbia dieselivorans NBRC 106261: Methionine Metabolism
Organism: Kribbia dieselivorans NBRC 106261
16 reactions and 12 genes.
The model file names no subsystems; reactions are grouped by the subsystem or pathway that their identifiers have in BiGG, VMH, KEGG or MetaCyc, so a group may be only a fragment of its pathway.

1. Homoserine O trans acetylase, EC 2.3.1.31
   Acetyl-CoA + L-Homoserine <-> CoA + O Acetyl L homoserine  (cytosol)
   Genes: WP_068401202.1

2. O acetylhomoserine  thiol  lyase, EC 2.5.1.49
   Hydrogen sulfide + O Acetyl L homoserine -> Acetate + H+ + L-Homocysteine  (cytosol)

3. Adenosylhomocysteinase, EC 3.3.1.1
   S-Adenosyl-L-homocysteine + H2O <-> Adenosine + L-Homocysteine  (cytosol)
   Genes: WP_068402861.1

4. Homocysteine S-methyltransferase, EC 2.1.1.10
   S-Adenosyl-L-methionine + L-Homocysteine -> S-Adenosyl-L-homocysteine + H+ + L-Methionine  (cytosol)
   Genes: WP_068403542.1

5. S-adenosylhomocysteine nucleosidase, EC 3.2.2.9
   S-Adenosyl-L-homocysteine + H2O -> Adenine + S-Ribosyl-L-homocysteine  (cytosol)
   Genes: WP_068402307.1

6. Cytosine 5 methyltransferase, EC 2.1.1.37
   S-Adenosyl-L-methionine + Cytosine <-> S-Adenosyl-L-homocysteine + H+ + 5-Methylcytosine  (cytosol)

7. Methionine adenosyltransferase, EC 2.5.1.6
   ATP + H2O + L-Methionine -> S-Adenosyl-L-methionine + Phosphate + Diphosphate  (cytosol)
   Genes: WP_068400911.1

8. Methionine oxidation (spontaneous)
   Hydrogen peroxide + L-Methionine -> H2O + L-Methionine Sulfoxide  (cytosol)
   Genes: none (spontaneous)

9. L-methionine-S-oxide reductase, EC 1.8.4.14
   L-Methionine Sulfoxide + Reduced thioredoxin -> H2O + L-Methionine + Oxidized thioredoxin  (cytosol)
   Genes: WP_068400343.1 and WP_068402767.1

10. Methionine oxidation 2 (spontaneous)
   Hydrogen peroxide + L-Methionine -> H2O + L-methionine-R-sulfoxide  (cytosol)
   Genes: none (spontaneous)

11. L-methionine-R-sulfoxide reductase, EC 1.8.4.14
   L-methionine-R-sulfoxide + Reduced thioredoxin -> H2O + L-Methionine + Oxidized thioredoxin  (cytosol)
   Genes: WP_083541852.1

12. Methionine synthase, EC 2.1.1.13
   5-Methyltetrahydrofolate + L-Homocysteine -> H+ + L-Methionine + 5,6,7,8-Tetrahydrofolate  (cytosol)
   Genes: WP_068397407.1

13. METS, EC 2.1.1.13
   5-Methyltetrahydrofolate + L-Homocysteine -> L-Methionine + 5,6,7,8-Tetrahydrofolate  (cytosol)
   Genes: WP_068397407.1

14. Homoserine O-succinyltransferase, EC 2.3.1.46
   L-Homoserine + Succinyl-CoA -> CoA + O-Succinyl-L-homoserine  (cytosol)
   Genes: WP_068401202.1

15. O-succinylhomoserine lyase (L-cysteine), EC 2.5.1.48
   L-Cysteine + O-Succinyl-L-homoserine -> L-Cystathionine + H+ + Succinate  (cytosol)
   Genes: WP_068403416.1

16. Cystathionine b-lyase, EC 4.4.1.8
   L-Cystathionine + H2O -> L-Homocysteine + Ammonium + Pyruvate  (cytosol)
   Genes: WP_068401227.1 or WP_068402814.1

Genes: WP_068402861.1, WP_068402307.1, WP_068401227.1, WP_068402814.1, WP_068403542.1, WP_068401202.1, WP_068400911.1, WP_068397407.1, WP_068400343.1, WP_068402767.1, WP_083541852.1, WP_068403416.1